Glycogen biosynthesis in Streptomyces qaidamensis

Class: Glycan biosynthesis. Proteins placed by automatic annotation (unreviewed entries).

Member: glucose-1-phosphate adenylyltransferase (EC 2.7.7.27). Genes: glgC (A4E84_35570, A0A143CAD2)
  alpha-D-glucose 1-phosphate + ATP + H(+) = ADP-alpha-D-glucose + diphosphate [RHEA:12120]
Member: maltokinase (EC 2.7.1.175). Genes: A4E84_02120 (A0A143BT79), A4E84_27760 (A0A143C679)
  D-maltose + ATP = alpha-maltose 1-phosphate + ADP + H(+) [RHEA:31915]
Other members. Genes: glgB (A4E84_02125, A0A143BT43), glgB (A4E84_27755, A0A143CDP1)
